Propanoate metabolism - Flagellimonas ulvae
KEGG pathway fue00640
Organism: Flagellimonas ulvae (Prokaryotes > Bacteria > Bacteroidota > Flagellimonas)
Genes are placed on KEGG's reference pathway by orthology. The organism may not use every step.
Only part of this genome's gene assignments is listed here.
Class: Metabolism > Carbohydrate metabolism

## Reactions
(R)-Methylmalonyl-CoA <=> Succinyl-CoA (R00833, EC 5.4.99.2). Catalysed by methylmalonyl-CoA mutase: scpA (ACOKFD_05735).
Propanoyl-CoA <=> Propionyladenylate. Propionyladenylate + CoA <=> AMP + Propanoyl-CoA (R00926, EC 6.2.1.1). Catalysed by acetyl-CoA synthetase: acs (ACOKFD_01855).
Propionyladenylate <=> Propanoate. ATP + Propanoate <=> Diphosphate + Propionyladenylate (R01354, EC 6.2.1.1). Catalysed by acetyl-CoA synthetase: acs.
Enzyme N6-(dihydrolipoyl)lysine => Enzyme N6-(lipoyl)lysine. Enzyme N6-(dihydrolipoyl)lysine + NAD+ <=> Enzyme N6-(lipoyl)lysine + NADH + H+ (R07618, EC 1.8.1.4). Catalysed by dihydrolipoyl dehydrogenase: lpdA (ACOKFD_00325), lpdA (ACOKFD_04060).
Acetyl-CoA => Malonyl-CoA. ATP + Acetyl-CoA + HCO3- <=> ADP + Orthophosphate + Malonyl-CoA (R00742, EC 6.4.1.2). Catalysed by acetyl-CoA carboxylase, biotin carboxylase subunit: accC (ACOKFD_11900); acetyl-CoA carboxylase carboxyl transferase subunit beta: accD (ACOKFD_18090).
Succinate <=> Succinyl-CoA. ATP + Succinate + CoA <=> ADP + Orthophosphate + Succinyl-CoA (R00405, EC 6.2.1.5). Catalysed by succinyl-CoA synthetase alpha subunit: sucD (ACOKFD_02680); succinyl-CoA synthetase beta subunit: sucC (ACOKFD_06460).
